MapMan bin: Protein biosynthesis > translation elongation > eEF5 poly-P/G elongation factor activity > poly-P/G elongation factor (eEF5/eIF5A)
Species: Oropetium thomaeum
Database: MapMan bin assignment (PLAZA 5.0)
Identifier: 17.5.3.1
Parent bin: Protein biosynthesis > translation elongation > eEF5 poly-P/G elongation factor activity

Genes assigned to this bin (3):
- Ot_Chr7_g16736
- Ot_Chr4_gn35411
- Ot_Chr7_g07632
